Organism: Musa balbisiana
Source: MbalbisianaCyc enzyme list, placed on PMN pathways by enzyme name (computationally predicted pathway/genome database)

Reaction steps:
1. L-selenocysteine + S-adenosyl-L-methionine => Se-methyl-L-selenocysteine + S-adenosyl-L-homocysteine + H+ (EC 2.1.1.280)
   enzyme: selenocysteine methyltransferase, encoded by ITC1587_BCHR6_G17889
2. Se-methyl-L-selenocysteine + H2O => methaneselenol + pyruvate + ammonium (EC 4.4.1.11)
   no enzyme is linked to this step in the database

Genes (1): ITC1587_BCHR6_G17889

The pathway described above is: seleno-amino acid detoxification and volatilization III

Identifier: PWY-6933
Synonyms: Se volatilization III; Se-amino acid detoxification and volatilization III; selenium volatilization III; seleno-compound volatilization III; dimethyldiselenide biosynthesis; DMeDSe biosynthesis; DMDSe biosynthesis
Pathway class: Seleno-Amino Acid Detoxification
Linked pathways: L-selenocysteine -> seleno-amino acid biosynthesis (plants)
Evidence in the reference record: computational

Summary (from the reference record of this pathway):
General Background Selenium is an essential micronutrient for animals and humans but has not yet been proven to be an essential micronutrient for land plants [PMID 11683552, 16307305]. There is evidence, however, of Chlamydomonas proteins that contains a selenocysteine residue suggesting that algal species might also require Se0 [PMID 17105189, 12110581]. The health requirement of Se0 for humans and animals can be met by crops and forage plants that contain selenocompounds. Helianthus annuus among the oilseed crops was shown to be a good source for this micronutrient [PMID 15012198]. In addition, there is evidence that certain seleno-compounds, including selenomethylselenocysteine, have anti-carcinogenic properties [PMID 21213327, 14748935]. Despite its importance as a micronutrient, higher concentrations of Se0 are toxic to humans, other animals, and plants largely because transporters and enzymes involved in sulfur and sulfo-compound metabolism can often erroneously substitute Se0 for sulfur and can misincorporate seleno-amino acids into proteins [PMID 21913064, 12753978, 16661781]. In general, plants take up both selenate and selenite from soil. A series of reduction steps converts selenate to selenide / hydrogen selenide and this is assimilated into the seleno-amino acids selenocysteine and selenomethionine [PMID 19309459]. In Se accumulator plants, these seleno-amino acids may be modified to create organic seleno-compounds for storage. Seasonal weeds like Silene gallica and Avena sterilis ludoviciana along with perennial weeds like Cirsium arvense employ this strategy and accumulate high amounts of Se0 [PMID 19800657]. Se accumulation can help to protect plants against attacks by prairie dogs, insects, and fungi (see refs in [PMID 21628258]). Other plants, like Arabidopsis thaliana col generate seleno-compounds as well, but rather than storing them, they transform them into less toxic volatile compounds such as dimethyl diselenide (DMDSe) that can then be released from the plants [PMID 10759525]. This process is also called phytovolatilization [PMID 19656903]. While these strategies directly benefit the plants that employ them, they can also be put to use for the phytoremediation of seleniferous soils that contain dangerously high amounts of Se0. Numerous insights into endogenous seleno-compound metabolism in plants have been gained through efforts to engineer plants that show improved selenium phytoremediation abilities [PMID 15005814, 19800657, 19893365, 17445958, 10759525]. About this pathway To reduce the risk of misincorporating selenocysteine into proteins, this compound can be methylated to form the non-coding seleno-amino acid selenomethylselenocysteine. Some Se hyperaccumulating plants may contain very high levels of this compound. In addition Se-non-accumulators and accumulators may also further metabolize selenomethylselenocysteine to produce the volatile dimethyl diselenide. For example, this compound, and not dimethyl selenide appears to be the only seleno-volatile compound produced by the hyperaccumulator Astragalus bisulcatus whereas both are made by Brassica juncea [PMID 14671009]. The exact steps involved in this pathway have not been elucidated. It is possible that a series of reactions involving first a selenium methylselenocysteine selenoxide intermediate and then a methaneseleniol intermediate are required, similar to the enzymatic steps observed for dimethyldisulfide biosynthesis [PMID 16307305]. It is also possible that some of the selenocysteine can be shunted toward dimethyl selenide production if enzymes such as the bacterial thiopurine methyltransferase are found to occur in plants [PMID 12003960, 16307305]. Selenocysteine may also be used to form L-γ-glutamyl-Se-methylselenocysteine as this compound has been seen to accumulate in Arabidopsis over-expressing a selenocysteine methyltransferase enzyme and natively, in the hyperaccumulator Astragalus bisulcatus [PMID 5370015, 16307305].
